Methylglyoxal Metabolism in Caldicellulosiruptor saccharolyticus DSM 8903
Subsystem of EMBL GEMs Caldicellulosiruptor saccharolyticus DSM 8903, a genome-scale metabolic model of Caldicellulosiruptor saccharolyticus DSM 8903. It holds 3 reactions and 4 genes.
The model file names no subsystems; reactions are grouped by the subsystem or pathway that their identifiers have in BiGG, VMH, KEGG or MetaCyc, so a group may be only a fragment of its pathway.

1. Hydroxyacylglutathione hydrolase, EC 3.1.2.6
   H2O + (R)-S-Lactoylglutathione -> Reduced glutathione + H+ + D-Lactate  (cytosol)
   Genes: WP_011916563.1

2. Methylglyoxal synthase, EC 4.2.3.3
   Dihydroxyacetone phosphate -> Methylglyoxal + Phosphate  (cytosol)
   Genes: WP_011917393.1 (can also be spontaneous)

3. Aldose reductase (methylglyoxal), EC 1.1.1.-
   H+ + Methylglyoxal + NADPH -> Acetol + NADP+  (cytosol)
   Genes: WP_011916037.1 or WP_011916655.1